A KEGG organism pathway
Organism: Anser brachyrhynchus (Pink-footed goose)
Projected from a reference pathway through KEGG orthologs, so not all of it need apply to this organism.
Only part of this genome's gene assignments is listed here.

Reaction sequence 1 (genes listed for only part of it)
Step 1: Betaine => N,N-Dimethylglycine. Betaine + L-Homocysteine <=> N,N-Dimethylglycine + L-Methionine (R02821, EC 2.1.1.5). Catalysed by betaine-homocysteine S-methyltransferase: LOC308185247 (308185247).
Step 2: N,N-Dimethylglycine => Sarcosine. Reaction R01565.
Step 3: Sarcosine => Glycine. Sarcosine + Tetrahydrofolate + Electron-transferring flavoprotein <=> Glycine + 5,10-Methylenetetrahydrofolate + Reduced electron-transferring flavoprotein (R00611, EC 1.5.8.3). Catalysed by sarcosine dehydrogenase: SARDH (308180303).

Reaction sequence 2 (genes listed for only part of it)
Step 1: L-Methionine => S-Adenosyl-L-methionine. Orthophosphate + Diphosphate + S-Adenosyl-L-methionine <=> ATP + L-Methionine + H2O (R00177, EC 2.5.1.6). Catalysed by S-adenosylmethionine synthetase: MAT2B (308177534), MAT2A (308182973), LOC308185697 (308185697), MAT1A (308196811).
Step 2: S-Adenosyl-L-methionine => S-Adenosyl-L-homocysteine. Reaction R04858.
Step 3: S-Adenosyl-L-homocysteine => L-Homocysteine. Reaction R00192.
Step 4: L-Serine + L-Homocysteine => L-Cystathionine. L-Serine + L-Homocysteine <=> L-Cystathionine + H2O (R01290, EC 4.2.1.22). Catalysed by cystathionine beta-synthase: LOC308188606 (308188606), LOC308188607 (308188607).

Further reactions
  Choline => Betaine aldehyde. Choline + Acceptor <=> Betaine aldehyde + Reduced acceptor (R01025, EC 1.1.99.1). Catalysed by choline dehydrogenase: CHDH (308200508).
  Tetrahydrofolate <=> 5,10-Methylenetetrahydrofolate. [Protein]-S8-aminomethyldihydrolipoyllysine + Tetrahydrofolate <=> Dihydrolipoylprotein + 5,10-Methylenetetrahydrofolate + Ammonia (R04125, EC 2.1.2.10). Catalysed by glycine cleavage system T protein (aminomethyltransferase): AMT (308200625).
  5,10-Methylenetetrahydrofolate => 5-Methyltetrahydrofolate. 5-Methyltetrahydrofolate + NADP+ <=> 5,10-Methylenetetrahydrofolate + NADPH + H+ (R01224, EC 1.5.1.53). Catalysed by methylenetetrahydrofolate reductase (NADPH): MTHFR (308181354).
  Dihydrofolate <=> Tetrahydrofolate. Tetrahydrofolate + NAD+ <=> Dihydrofolate + NADH + H+ (R00936, EC 1.5.1.3). Catalysed by dihydrofolate reductase: DHFR (308185656).
  Dihydrofolate <=> Tetrahydrofolate. Tetrahydrofolate + NADP+ <=> Dihydrofolate + NADPH + H+ (R00939, EC 1.5.1.3). Catalysed by dihydrofolate reductase: DHFR.
  5,10-Methenyltetrahydrofolate => Folinic acid. Folinic acid <=> 5,10-Methenyltetrahydrofolate + H2O (R02300, EC 2.1.2.10). Catalysed by glycine cleavage system T protein (aminomethyltransferase): AMT.
  5,10-Methenyltetrahydrofolate => Tetrahydrofolate. 5'-Phosphoribosylglycinamide + 5,10-Methenyltetrahydrofolate + H2O <=> 5'-Phosphoribosyl-N-formylglycinamide + Tetrahydrofolate (R04326, EC 2.1.2.2). Catalysed by phosphoribosylamine--glycine ligase / phosphoribosylglycinamide formyltransferase / phosphoribosylformylglycinamidine cyclo-ligase: LOC308179611 (308179611), GART (308179617).
  10-Formyltetrahydrofolate => Tetrahydrofolate. 10-Formyltetrahydrofolate + NADP+ + H2O <=> Tetrahydrofolate + CO2 + NADPH + H+ (R00941, EC 1.5.1.6). Catalysed by formyltetrahydrofolate dehydrogenase: ALDH1L2 (308187638).
  10-Formyltetrahydrofolate <=> Tetrahydrofolate. 10-Formyltetrahydrofolate + 5'-Phosphoribosylglycinamide <=> Tetrahydrofolate + 5'-Phosphoribosyl-N-formylglycinamide (R04325, EC 2.1.2.2). Catalysed by phosphoribosylamine--glycine ligase / phosphoribosylglycinamide formyltransferase / phosphoribosylformylglycinamidine cyclo-ligase: LOC308179611, GART.
  Folate => Tetrahydrofolate. Tetrahydrofolate + 2 NAD+ <=> Folate + 2 NADH + 2 H+ (R00937, EC 1.5.1.3). Catalysed by dihydrofolate reductase: DHFR.
  Folate => Tetrahydrofolate. Tetrahydrofolate + 2 NADP+ <=> Folate + 2 NADPH + 2 H+ (R00940, EC 1.5.1.3). Catalysed by dihydrofolate reductase: DHFR.
  Folate <=> Dihydrofolate. Dihydrofolate + NAD+ <=> Folate + NADH + H+ (R02235, EC 1.5.1.3). Catalysed by dihydrofolate reductase: DHFR.
  Folate <=> Dihydrofolate. Dihydrofolate + NADP+ <=> Folate + NADPH + H+ (R02236, EC 1.5.1.3). Catalysed by dihydrofolate reductase: DHFR.

Other genes on the map
  DLD (308180253): dihydrolipoyl dehydrogenase [K00382; EC 1.8.1.4]

This pathway is One carbon pool by folate - Anser brachyrhynchus (Pink-footed goose).
KEGG pathway abrc00670
Class: Metabolism > Metabolism of cofactors and vitamins

Modules complete in this genome
  Betaine metabolism, animals, betaine => glycine (M00974)
